MapMan bin: Cell cycle organisation > organelle division > plastid division > peptidoglycan system > UDP-N-acetylmuramic acid pentapeptide formation > enzyme MurC
Species: Davidia involucrata
Database: MapMan bin assignment (PLAZA 5.0)
Identifier: 13.6.1.8.2.1
Parent bin: Cell cycle organisation > organelle division > plastid division > peptidoglycan system > UDP-N-acetylmuramic acid pentapeptide formation

Genes assigned to this bin (1):
- Dinv35251
